Fatty acid biosynthesis in Streptococcus pluranimalium

Class: Lipid metabolism. Proteins placed by automatic annotation (unreviewed entries).

Member: beta-ketoacyl-[acyl-carrier-protein] synthase III (EC 2.3.1.180). Genes: fabH (C0J00_01565, A0A2L0D253)
  malonyl-[ACP] + acetyl-CoA + H(+) = 3-oxobutanoyl-[ACP] + CO2 + CoA [RHEA:12080]
Member: 3-oxoacyl-[acyl-carrier-protein] reductase (EC 1.1.1.100). Genes: fabG (C0J00_01585, A0A2L0D248)
  a (3R)-hydroxyacyl-[ACP] + NADP(+) = a 3-oxoacyl-[ACP] + NADPH + H(+) [RHEA:17397]
Member: beta-ketoacyl-[acyl-carrier-protein] synthase I (EC 2.3.1.41); beta-ketoacyl-[acyl-carrier-protein] synthase II (EC 2.3.1.179). Genes: fabF (C0J00_01590, A0A2L0D254)
  a fatty acyl-[ACP] + malonyl-[ACP] + H(+) = a 3-oxoacyl-[ACP] + holo-[ACP] + CO2 [RHEA:22836]
  (9Z)-hexadecenoyl-[ACP] + malonyl-[ACP] + H(+) = 3-oxo-(11Z)-octadecenoyl-[ACP] + holo-[ACP] + CO2 [RHEA:55040]
Other members. Genes: acpP (C0J00_00310, A0A2L0D1L3), acpP (C0J00_01570, A0A2L0D2I6), C0J00_01595 (A0A2L0D2S4)
